A KEGG organism pathway
Organism: Sporosarcina psychrophila (Prokaryotes > Bacteria > Bacilli > Sporosarcina)
Derived from the reference map by orthology, which does not show that the pathway is active here.

Reaction sequence 1 (genes listed for only part of it)
Step 1: L-Glutamate => 4-Aminobutanoate. Reaction R00261. No gene is listed for this step.
Step 2: 4-Aminobutanoate <=> Succinate semialdehyde. 4-Aminobutanoate + 2-Oxoglutarate <=> Succinate semialdehyde + L-Glutamate (R01648, EC 2.6.1.19). Catalysed by 4-aminobutyrate aminotransferase: AZE41_09540.
Step 3: Succinate semialdehyde => Succinate. Succinate semialdehyde + NAD+ + H2O <=> Succinate + NADH + H+ (R00713, EC 1.2.1.16). Catalysed by succinate-semialdehyde dehydrogenase / glutarate-semialdehyde dehydrogenase: gabD (AZE41_14135), gabD (AZE41_18895). Alternatively: Succinate semialdehyde + NADP+ + H2O <=> Succinate + NADPH + H+ (R00714, EC 1.2.1.16, 1.2.1.79). Catalysed by succinate-semialdehyde dehydrogenase / glutarate-semialdehyde dehydrogenase: gabD.

Further reactions
* L-Glutamate <=> Ammonia + 2-Oxoglutarate. L-Glutamate + NAD+ + H2O <=> 2-Oxoglutarate + Ammonia + NADH + H+ (R00243, EC 1.4.1.2). Catalysed by glutamate dehydrogenase: AZE41_05205.
* L-Glutamate <=> Ammonia + 2-Oxoglutarate. L-Glutamate + NADP+ + H2O <=> 2-Oxoglutarate + Ammonia + NADPH + H+ (R00248, EC 1.4.1.13, 1.4.1.4). Catalysed by glutamate dehydrogenase (NADP+): AZE41_06565; glutamate synthase (NADPH) large chain: AZE41_08325; glutamate synthase (NADPH) small chain: AZE41_08330.
* L-Glutamine + 2-Oxoglutarate => L-Glutamate. 2 L-Glutamate + NADP+ <=> L-Glutamine + 2-Oxoglutarate + NADPH + H+ (R00114, EC 1.4.1.13). Catalysed by glutamate synthase (NADPH) large chain: AZE41_08325; glutamate synthase (NADPH) small chain: AZE41_08330.
* L-Glutamate => L-Glutamine. ATP + L-Glutamate + Ammonia <=> ADP + Orthophosphate + L-Glutamine (R00253, EC 6.3.1.2). Catalysed by glutamine synthetase: AZE41_10335, AZE41_11540.
* L-Glutamine => Ammonia + L-Glutamate. L-Glutamine + H2O <=> L-Glutamate + Ammonia (R00256, EC 3.5.1.2, 6.3.5.5). Catalysed by carbamoyl-phosphate synthase large subunit: AZE41_15905; carbamoyl-phosphate synthase small subunit: AZE41_15910; phosphoribosylformylglycinamidine synthase subunit PurQ / glutaminase: AZE41_03195.
* L-Glutamine => Carbamoyl phosphate. 2 ATP + L-Glutamine + HCO3- + H2O <=> 2 ADP + Orthophosphate + L-Glutamate + Carbamoyl phosphate (R00575, EC 6.3.5.5). Catalysed by carbamoyl-phosphate synthase large subunit: AZE41_15905; carbamoyl-phosphate synthase small subunit: AZE41_15910.
* L-Glutamine => D-Glucosamine 6-phosphate. L-Glutamine + D-Fructose 6-phosphate <=> L-Glutamate + D-Glucosamine 6-phosphate (R00768, EC 2.6.1.16). Catalysed by glutamine---fructose-6-phosphate transaminase (isomerizing): AZE41_10280.
* L-Glutamine => 5-Phosphoribosylamine. 5-Phosphoribosylamine + Diphosphate + L-Glutamate <=> L-Glutamine + 5-Phospho-alpha-D-ribose 1-diphosphate + H2O (R01072, EC 2.4.2.14). Catalysed by amidophosphoribosyltransferase: AZE41_03205.
* (S)-1-Pyrroline-5-carboxylate <=> L-Glutamate. (S)-1-Pyrroline-5-carboxylate + NAD+ + 2 H2O <=> L-Glutamate + NADH + H+ (R00707, EC 1.2.1.88). Catalysed by 1-pyrroline-5-carboxylate dehydrogenase: AZE41_05195.
* (S)-1-Pyrroline-5-carboxylate <=> L-Glutamate. (S)-1-Pyrroline-5-carboxylate + NADP+ + 2 H2O <=> L-Glutamate + NADPH + H+ (R00708, EC 1.2.1.88). Catalysed by 1-pyrroline-5-carboxylate dehydrogenase: AZE41_05195.
* Pyruvate => L-Alanine. L-Alanine + NAD+ + H2O <=> Pyruvate + Ammonia + NADH + H+ (R00396, EC 1.4.1.1). Catalysed by alanine dehydrogenase: AZE41_07645.
* L-Aspartate <=> Oxaloacetate. L-Aspartate + 2-Oxoglutarate <=> Oxaloacetate + L-Glutamate (R00355, EC 2.6.1.1). Catalysed by aspartate aminotransferase: AZE41_13375.
* L-Asparagine => L-Aspartate. L-Asparagine + H2O <=> L-Aspartate + Ammonia (R00485, EC 3.5.1.1). Catalysed by L-asparaginase: AZE41_13615.
* L-Aspartate <=> L-Asparagine. ATP + L-Aspartate + L-Glutamine + H2O <=> AMP + Diphosphate + L-Asparagine + L-Glutamate (R00578, EC 6.3.5.4). Catalysed by asparagine synthase (glutamine-hydrolysing): AZE41_11535.
* L-Aspartate => N-Carbamoyl-L-aspartate. Carbamoyl phosphate + L-Aspartate <=> Orthophosphate + N-Carbamoyl-L-aspartate (R01397, EC 2.1.3.2). Catalysed by aspartate carbamoyltransferase catalytic subunit: AZE41_15920.
* L-Aspartate => N-(L-Arginino)succinate. ATP + L-Citrulline + L-Aspartate <=> AMP + Diphosphate + N-(L-Arginino)succinate (R01954, EC 6.3.4.5). Catalysed by argininosuccinate synthase: AZE41_06570.
* N-(L-Arginino)succinate => Fumarate. N-(L-Arginino)succinate <=> Fumarate + L-Arginine (R01086, EC 4.3.2.1). Catalysed by argininosuccinate lyase: AZE41_05830, AZE41_17995.

This pathway is Alanine, aspartate and glutamate metabolism - Sporosarcina psychrophila.
KEGG pathway spsy00250
Class: Metabolism > Amino acid metabolism
